A KEGG organism pathway
Organism: Thermoanaerobacter italicus (Prokaryotes > Bacteria > Clostridia > Thermoanaerobacter)
Derived from the reference map by orthology, which does not show that the pathway is active here.

Genes
  Thit_1867: Ku protein [K10979]
  Thit_1868: DNA polymerase LigD, ligase domain protein [K01971; EC 6.5.1.1]

Name of this pathway: Non-homologous end-joining - Thermoanaerobacter italicus
KEGG pathway tit03450
Class: Genetic Information Processing > Replication and repair

Nonhomologous end joining (NHEJ) eliminates DNA double-strand breaks (DSBs) by direct ligation. NHEJ involves binding of the KU heterodimer to double-stranded DNA ends, recruitment of DNA-PKcs (MRX complex in yeast), processing of ends, and recruitment of the DNA ligase IV (LIG4)-XRCC4 complex, which brings about ligation. A recent study shows that bacteria accomplish NHEJ using just two proteins (Ku and DNA ligase), whereas eukaryotes require many factors. NHEJ repairs DSBs at all stages of the cell cycle, bringing about the ligation of two DNA DSBs without the need for sequence homology, and so is error-prone.
